Phenazine biosynthesis - Nocardioides daphniae
KEGG pathway ndp00405
Organism: Nocardioides daphniae (Prokaryotes > Bacteria > Actinomycetota > Nocardioides)
The steps and any description are KEGG's general ones. This genome's genes are matched to them by orthology.
Class: Metabolism > Biosynthesis of other secondary metabolites

Reactions:
* Chorismate => 2-Amino-2-deoxyisochorismate. 2-Amino-2-deoxyisochorismate + L-Glutamate <=> Chorismate + L-Glutamine (R08956, EC 2.6.1.86). Catalysed by 2-amino-4-deoxychorismate synthase: E2C04_01520.
* Chorismate => Anthranilate. Chorismate + L-Glutamine <=> Anthranilate + Pyruvate + L-Glutamate (R00986, EC 4.1.3.27). Catalysed by anthranilate synthase component II: E2C04_01530.
